Organism: Brassica napus
Source: PlantRegMap
Method: promoter motif matches that lie in conserved elements or pass the FunTFBS conservation filter

Targets with a functional binding site (FunTFBS) (1629):
BnaC01g01260D, BnaA07g32190D, BnaC09g33570D, BnaC04g49330D, BnaC09g44140D, BnaC04g35760D, BnaA03g58170D, BnaA09g42220D, BnaA02g23030D, BnaC03g59010D, BnaA02g28640D, BnaC01g39990D, BnaA03g32290D, BnaA03g50800D, BnaCnng48290D, BnaCnng31270D, BnaC01g00610D, BnaC05g51430D, BnaC04g26540D, BnaA04g00140D, BnaA09g02960D, BnaA03g15290D, BnaC09g04010D, BnaCnng51130D, BnaC05g01920D,
BnaC08g24710D, BnaC09g39370D, BnaC06g05920D, BnaC01g07660D, BNAC05G11530D, BnaAnng11560D, BnaC08g33320D, BnaC01g24790D, BnaA02g05670D, BnaA10g01420D, BnaA09g55200D, BnaC09g49790D, BnaC08g03390D, BnaA05g11020D, BnaC07g00890D, BnaAnng01360D, BnaC05g02950D, BnaA09g37130D, BnaC05g17270D, BnaC07g43660D, BnaA01g34440D, BnaA04g17630D, BnaA05g29640D, BnaA06g12420D, BnaCnng13300D,
BnaCnng32750D, BnaA05g19320D, BnaC05g46550D, BnaA06g39070D, BnaC07g34880D, BnaA06g20930D, BnaA10g25030D, BnaC06g10690D, BnaA01g04840D, BnaC02g22690D, BnaC04g23940D, BnaC04g17710D, BnaA09g05750D, BnaAnng10950D, BnaC06g31430D, BnaA06g34760D, BnaA10g25020D, BNAC08G23800D, BnaA03g00690D, BnaC08g16260D, BnaC02g33650D, BnaC08g48380D, BnaC03g49090D, BnaC07g34850D, BnaA09g05160D,
BnaA03g47490D, BnaC06g32220D, BnaCnng17460D, BnaC08g26720D, BnaC08g48630D, BnaC01g06310D, BnaA06g02430D, BnaC08g01170D, BnaA03g60570D, BnaC07g41750D, BnaC03g44680D, BnaA06g36700D, BnaAnng27400D, BnaA10g21610D, BnaC01g00790D, BnaA01g31520D, BnaA08g19000D, BnaA07g00380D, BnaA09g11980D, BnaA03g08820D, BnaA05g10300D, BnaAnng00230D, BnaC05g15600D, BnaA08g24380D, BnaC03g02370D,
BnaAnng20240D, BnaC01g33320D, BnaC02g14320D, BnaA07g17990D, BnaA09g30770D, BnaC06g05930D, BnaC09g19800D, BnaAnng38690D, BnaC03g48550D, BnaCnng35060D, BnaA03g40760D, BnaA02g12660D, BnaC05g33540D, BnaA07g26050D, BNAC06G23320D, BnaC04g47090D, BnaA04g06590D, BnaA03g27600D, BnaC04g02220D, BnaC05g01490D, BnaC04g00790D, BnaC09g48440D, BnaC01g03710D, BnaC04g15400D, BnaC01g06130D,
BnaC05g44210D, BnaC03g23520D, BnaA03g35410D, BnaCnng60410D, BnaA10g22900D, BnaA08g19230D, BnaA03g51930D, BnaA05g00360D, BnaA06g30000D, BnaA09g21030D, BnaA02g10270D, BnaA05g21790D, BNAC03G07800D, BnaA03g50530D, BnaA07g11730D, BnaA05g13520D, BnaC04g41240D, BnaA04g24240D, BnaA10g21240D, BnaC03g59060D, BnaA04g28180D, BnaC03g04060D, BnaC03g19840D, BnaC05g16610D, BnaA08g00670D,
BnaCnng31280D, BnaC09g46690D, BnaC09g26820D, BnaA06g34670D, BnaA06g36940D, BnaA09g16520D, BnaA09g23460D, BnaA02g20790D, BnaC09g05350D, BnaA09g02000D, BnaCnng61740D, BnaCnng76330D, BnaC01g38560D, BnaA02g33000D, BnaA07g02480D, BnaC05g17040D, BnaCnng32500D, BnaC04g47530D, BnaC02g04840D, BnaCnng24510D, BnaC01g02100D, BnaA03g13740D, BnaA09g16150D, BnaC03g71970D, BnaC09g46840D,
BNAC07G12430D, BnaA02g29820D, BnaC03g04400D, BnaC01g40800D, BnaA06g08830D, BnaC09g42380D, BnaA03g08190D, BnaC08g21390D, BnaA02g30790D, BnaA04g11910D, BnaC09g05280D, BnaCnng38240D, BnaC02g38660D, BnaA02g37120D, BnaC06g21540D, BnaC02g33880D, BnaC01g16700D, BnaA02g19940D, BnaC09g32010D, BnaC03g02230D, BnaC06g18210D, BnaC02g47870D, BnaA01g25060D, BnaA07g18350D, BnaA08g24550D,
BnaC01g12300D, BnaC01g06020D, BnaA03g36100D, BnaC08g12820D, BnaA10g13260D, BnaAnng23710D, BnaC05g15530D, BNAC06G06560D, BnaA02g15050D, BnaC04g38250D, BnaC06g21950D, BnaC04g49930D, BnaA03g50320D, BnaC09g07590D, BnaC02g45580D, BnaAnng39600D, BnaC06g23080D, BnaA07g02110D, BnaC09g19590D, BnaA06g06040D, BnaC01g03270D, BnaC09g23320D, BnaAnng18870D, BnaC03g25600D, BnaC04g03870D,
BnaAnng28140D, BnaC06g18820D, BnaA01g30990D, BNAC05G04450D, BnaAnng23190D, BnaAnng36390D, BnaC08g46980D, BnaC02g44810D, BnaC07g15460D, BnaC03g39550D, BnaA08g04320D, BnaC05g03210D, BnaA04g22970D, BnaC03g73820D, BnaC07g51240D, BnaA05g30690D, BnaC01g32930D, BnaCnng50980D, BnaC03g57580D, BnaC05g33090D, BnaA02g27920D, BnaC08g48330D, BnaA07g29110D, BnaCnng19880D, BnaC04g32250D,
BnaC04g42020D, BnaC08g06700D, BnaA06g11020D, BnaA07g11930D, BnaA03g23950D, BnaC03g14550D, BnaCnng28740D, BnaCnng60730D, BnaA03g17920D, BnaA06g32210D, BnaA06g16020D, BnaA08g18050D, BnaA09g23790D, BnaA03g17750D, BnaC04g31160D, BnaA09g32360D, BnaA03g55790D, BnaCnng60840D, BnaC09g00110D, BnaC06g41790D, BnaCnng28500D, BNAA08G31220D, BnaA01g01080D, BnaA03g05150D, BnaA10g16300D,
BnaC05g04750D, BnaCnng76910D, BnaA08g17300D, BnaA01g03380D, BnaAnng07280D, BnaA07g20130D, BnaA06g38260D, BnaCnng14480D, BnaA08g12730D, BNAA01G05730D, BnaC03g66050D, BnaC03g21390D, BnaC03g12090D, BnaC01g34030D, BnaA01g01020D, BnaA02g16880D, BnaA07g16580D, BnaC04g56130D, BnaCnng66540D, BnaC08g28880D, BnaA03g17460D, BnaC01g05800D, BnaA10g15980D, BNAA09G42830D, BnaA04g22900D,
BnaA06g06860D, BnaC01g13490D, BnaC05g42650D, BnaA10g22170D, BnaA01g25840D, BnaAnng11150D, BnaCnng66390D, BnaA08g21290D, BnaCnng64530D, BnaC05g15610D, BnaC03g47500D, BnaA09g12320D, BnaC03g50720D, BnaA07g11860D, BnaC04g29180D, BnaA08g08190D, BnaA05g26950D, BnaA02g15800D, BnaA01g30550D, BnaA10g01430D, BnaCnng64450D, BnaA07g31640D, BnaA10g14450D, BnaA06g33650D, BnaC08g42320D,
BnaC07g47320D, BnaA07g08800D, BnaC06g40150D, BnaC02g06250D, BNACNNG01430D, BnaC01g27070D, BnaA07g20930D, BnaCnng21070D, BnaA08g15970D, BnaA06g16520D, BNAA08G24300D, BnaA03g35070D, BNAC04G03440D, BnaAnng29070D, BNAC08G32970D, BNACNNG54850D, BnaC03g02550D, BnaC04g28400D, BnaC08g09970D, BnaC02g04660D, BnaC03g53090D, BnaC06g20130D, BnaA10g07410D, BnaC05g37150D, BnaC07g51350D,
BnaA05g33380D, BnaC09g06040D, BnaA03g35090D, BnaAnng18010D, BnaA06g01360D, BnaC07g22490D, BnaC03g46130D, BnaC03g08910D, BnaA09g47450D, BnaA07g38690D, BnaA07g21950D, BnaA03g24860D, BnaC03g24500D, BnaA09g48980D, BnaC02g14120D, BnaC07g22030D, BnaA06g13730D, BnaC03g68250D, BnaA01g19680D, BnaC07g45500D, BnaA10g01460D, BnaC05g02310D, BnaC09g17790D, BnaA08g19560D, BnaA08g22630D,
BnaC03g21860D, BnaC01g29740D, BnaA02g01570D, BnaCnng24550D, BnaA05g05450D, BnaA07g07720D, BnaCnng00280D, BnaC02g06440D, BnaC05g10550D, BnaAnng27870D, BnaAnng08510D, BnaC07g27630D, BnaC02g02280D, BnaA01g16670D, BnaA01g20000D, BnaA06g25180D, BnaC08g43280D, BnaC05g39510D, BnaA10g21060D, BnaA02g12470D, BnaA07g35230D, BnaC07g42750D, BnaA06g36000D, BnaA09g14560D, BnaA10g14440D,
BnaA05g36200D, BnaC09g40720D, BnaC06g23280D, BNAC08G45960D, BnaA04g17590D, BnaA02g11280D, BnaC06g05910D, BnaC08g01540D, BnaA08g00660D, BnaC02g36040D, BnaC09g09330D, BnaC02g07930D, BnaAnng07650D, BnaA05g12570D, BnaA04g02520D, BnaC02g23600D, BnaA06g09720D, BnaC03g40780D, BnaA04g01900D, BnaC03g26910D, BnaA10g02200D, BnaC08g39300D, BnaC07g26710D, BnaA01g18760D, BnaA09g10830D,
BnaC06g18220D, BnaC09g41150D, BnaA01g36990D, BNAA10G15770D, BnaC06g35280D, BnaC05g45050D, BnaCnng55310D, BnaA10g12040D, BnaC06g05410D, BnaA09g31700D, BnaCnng35050D, BnaC06g15370D, BnaCnng65440D, BnaA04g25520D, BnaC07g15130D, BnaC04g48410D, BnaA06g38280D, BnaA03g49360D, BnaCnng30750D, BnaCnng23070D, BnaC07g25010D, BnaCnng03980D, BnaC02g38370D, BnaC01g10190D, BnaA01g37160D,
BnaA09g45460D, BnaA03g40770D, BnaC09g21550D, BnaA09g49980D, BnaA03g16600D, BnaC02g04350D, BnaA01g37340D, BnaC05g51930D, BnaC08g01440D, BnaC06g14940D, BnaAnng31220D, BnaA05g01640D, BnaA06g01900D, BnaA04g20960D, BnaAnng24710D, BnaA03g29730D, BnaA02g20560D, BnaA10g10280D, BnaC06g16650D, BnaC01g08620D, BnaC03g76890D, BnaC09g46740D, BnaA04g26460D, BnaAnng33460D, BnaA10g16510D,
BnaC09g40130D, BnaA05g33280D, BnaA10g11290D, BnaA04g17640D, BnaA09g12750D, BnaA03g12250D, BnaA09g45610D, BnaCnng14840D, BnaC07g07430D, BnaA08g05560D, BnaA03g34250D, BnaC08g11740D, BnaC05g41580D, BnaC07g41650D, BnaA05g19500D, BnaA10g14070D, BnaC09g45090D, BNAA06G02220D, BnaC05g43240D, BnaC04g00360D, BnaC04g11760D, BnaA09g24690D, BnaA09g55400D, BnaA07g10960D, BnaC04g49210D,
BnaA04g21380D, BnaA07g19570D, BnaC09g53610D, BnaA04g23750D, BnaC05g02110D, BnaC06g00940D, BnaC01g44800D, BnaC04g41970D, BnaA02g01330D, BnaA06g20790D, BnaA07g02320D, BnaC07g48450D, BnaA06g09920D, BnaA02g04840D, BnaC09g12360D, BnaA03g05800D, BnaA07g07120D, BnaCnng52400D, BnaA03g29670D, BnaC07g18350D, BnaA05g00350D, BnaA03g38880D, BnaA10g14860D, BnaA10g04150D, BnaC09g47460D,
BnaC08g25570D, BnaC03g20980D, BnaA03g18310D, BnaCnng51520D, BnaA10g03890D, BnaA03g30420D, BnaC09g00390D, BnaA05g32460D, BnaA07g03680D, BnaA04g13080D, BnaA09g21060D, BnaA08g17310D, BnaC08g28310D, BnaA05g10060D, BnaAnng20790D, BnaC07g14910D, BnaC09g16200D, BnaC01g07910D, BnaA05g28890D, BnaC08g38960D, BnaC07g01890D, BnaA05g28910D, BnaC02g17540D, BnaA04g28190D, BnaA08g30790D,
BnaC04g22690D, BnaA08g25550D, BnaA09g06690D, BnaC07g00900D, BnaA08g00450D, BnaA01g21080D, BnaC03g56080D, BnaC04g52240D, BnaA09g53390D, BnaC04g51670D, BnaC06g20080D, BnaC03g07520D, BnaC04g35070D, BnaC07g14350D, BnaA03g05880D, BnaA07g26220D, BnaC03g18580D, BnaA03g16430D, BnaA01g04620D, BnaA07g02640D, BnaC04g24960D, BnaC08g01940D, BnaC02g48330D, BnaA01g12480D, BnaC06g14170D,
BnaC07g45620D, BnaC09g46520D, BnaA01g27350D, BnaC04g39660D, BnaC05g15000D, BnaC02g09170D, BnaC09g07870D, BnaA09g53960D, BnaCnng65860D, BnaA07g19070D, BnaA02g36320D, BnaAnng16840D, BnaC08g17930D, BnaC03g38350D, BnaC02g47770D, BnaC05g13220D, BnaA05g25850D, BnaC06g20920D, BnaC04g49500D, BnaA08g04140D, BnaA02g30810D, BnaAnng07290D, BnaA02g11740D, BnaA07g19610D, BnaC01g09850D,
BnaA10g09910D, BnaC05g30760D, BnaC09g07240D, BnaA07g05050D, BnaC03g50340D, BnaA09g44570D, BnaA03g17980D, BnaA03g09050D, BnaC04g13850D, BnaC05g09350D, BnaC06g21980D, BnaC04g50940D, BnaA01g26080D, BnaC08g43940D, BnaA03g29410D, BnaC03g03630D, BnaAnng26300D, BnaC04g00930D, BnaC09g34310D, BnaA03g52670D, BnaA09g49550D, BnaA10g17420D, BnaA08g31490D, BnaA07g35300D, BnaA03g20560D,
BnaA07g20280D, BnaC02g31050D, BnaCnng67740D, BnaC05g04730D, BnaC01g30620D, BnaA06g00730D, BnaCnng56500D, BnaA03g27610D, BnaA06g39380D, BnaA10g18250D, BnaC08g18230D, BnaC07g16790D, BnaC04g51960D, BNAC01G21240D, BnaC04g17070D, BNAA09G18520D, BnaA08g07230D, BnaC05g07990D, BnaC07g16160D, BnaC01g08740D, BnaA02g10830D, BnaA06g25040D, BnaA09g18720D, BnaC08g21090D, BNAA02G23580D,
BnaA05g31140D, BnaC09g29400D, BnaC09g49820D, BnaA02g10920D, BNACNNG41560D, BnaC09g11400D, BnaA06g36120D, BnaC04g27740D, BnaC03g67920D, BnaA06g29110D, BnaCnng25900D, BnaC02g02430D, BnaC05g19390D, BnaC04g45940D, BnaCnng09270D, BnaA08g20440D, BnaC08g25520D, BnaC05g40560D, BnaA03g18340D, BnaC07g14800D, BnaC01g06300D, BnaC03g59020D, BnaC08g14000D, BnaC08g44800D, BnaA05g02750D,
BnaC02g36660D, BnaC03g24600D, BnaA05g05600D, BnaA09g24270D, BnaCnng37510D, BnaA03g27060D, BnaA05g32470D, BnaA03g52870D, BnaC01g04190D, BnaC04g11750D, BnaC02g38170D, BNAC05G16910D, BnaC07g11450D, BnaC02g28560D, BnaA04g26250D, BnaC03g02690D, BnaC07g06500D, BnaA01g02280D, BnaA03g58160D, BnaC07g16400D, BnaCnng31410D, BnaA02g28050D, BnaA09g49250D, BnaA05g00550D, BnaC06g18740D,
BnaA05g10610D, BnaC04g31100D, BnaA10g03340D, BnaCnng15750D, BNAC07G21730D, BnaA03g47500D, BnaC02g02440D, BnaA10g22160D, BnaC07g14790D, BnaA07g22760D, BnaC01g26020D, BnaC08g43710D, BnaA01g25030D, BnaC04g19110D, BnaC09g12350D, BnaA09g06510D, BnaA02g00180D, BnaCnng39920D, BnaC05g43360D, BnaA03g17740D, BnaA04g10850D, BnaC09g28560D, BnaA10g03880D, BnaA06g39810D, BnaA01g19970D,
BnaA03g47450D, BnaC01g18820D, BnaA10g16130D, BnaA10g26900D, BnaA05g22280D, BnaC04g45010D, BnaC05g42660D, BnaC08g44720D, BnaA05g21800D, BnaA08g12840D, BnaC05g13300D, BnaA01g20770D, BnaC02g15020D, BnaC08g20790D, BnaC04g47540D, BnaA08g13300D, BnaC04g04270D, BnaC09g17380D, BnaC03g63800D, BnaC06g00030D, BnaAnng41370D, BnaC01g17570D, BnaAnng33420D, BnaC09g13490D, BnaC03g73990D,
BnaC07g39390D, BnaC07g44630D, BnaC05g01390D, BnaA09g42980D, BnaC03g75580D, BnaC08g18060D, BnaA07g03720D, BnaA01g25720D, BnaC04g41250D, BnaC08g24940D, BnaA09g56810D, BnaA10g10820D, BnaA09g55630D, BnaAnng37210D, BnaC05g00800D, BnaA01g12020D, BnaC05g00680D, BnaA02g28060D, BnaA08g24500D, BnaCnng71550D, BnaA07g04610D, BnaA09g05460D, BnaA07g12750D, BnaAnng11490D, BnaC04g37930D,
BnaC03g50300D, BnaCnng12430D, BnaCnng09560D, BnaC04g27910D, BnaA03g22760D, BnaAnng05870D, BnaCnng59700D, BnaAnng36180D, BnaAnng09860D, BnaC02g36570D, BnaC03g38840D, BnaC06g07550D, BnaC07g00400D, BnaC04g35770D, BnaA05g10290D, BnaA08g17050D, BnaA03g15370D, BnaA01g32290D, BnaC03g10810D, BnaC03g40470D, BnaCnng00140D, BnaA10g22910D, BnaA07g10660D, BnaA05g29890D, BnaC04g23180D,
BnaC07g36570D, BnaC08g24050D, BnaA05g06330D, BnaC03g35670D, BnaCnng35230D, BnaA10g24890D, BnaA01g25910D, BnaA08g24470D, BnaAnng16460D, BnaC06g05480D, BnaA10g24930D, BnaC07g12500D, BnaC08g25530D, BnaC06g35710D, BnaC01g33100D, BnaA02g00030D, BnaA09g29940D, BnaA03g23030D, BnaA03g17030D, BnaAnng10540D, BnaC09g00220D, BnaC07g00340D, BnaA06g00790D, BnaC09g10370D, BnaCnng31980D,
BnaA10g29460D, BnaA09g05310D, BnaA03g55270D, BnaA07g03990D, BnaA01g13730D, BnaA10g16060D, BnaA02g01040D, BnaC01g17900D, BnaC07g03460D, BnaA06g20990D, BnaA04g17290D, BnaC08g29470D, BnaA07g22690D, BnaA04g15100D, BnaA09g11970D, BnaC08g29370D, BnaA01g26800D, BnaA06g02180D, BnaC06g16590D, BnaC05g08530D, BnaA07g00020D, BnaA02g34210D, BnaC07g08600D, BnaA07g27180D, BnaC07g33330D,
BnaA06g15810D, BnaC08g07710D, BnaA05g07120D, BnaC05g19680D, BnaC05g15860D, BnaA09g24440D, BnaA05g08240D, BnaA01g15180D, BnaA03g40320D, BnaA04g07440D, BnaC02g15840D, BnaA02g28010D, BnaC09g04220D, BnaA06g37270D, BnaA04g13570D, BnaC05g30450D, BnaA04g06790D, BnaC08g25390D, BnaA10g24880D, BnaC05g18520D, BnaAnng18230D, BnaC09g52980D, BnaC02g41880D, BnaA05g15460D, BnaC05g20040D,
BnaC05g39880D, BnaUnng02810D, BnaC01g38640D, BnaC01g22520D, BnaA05g09620D, BnaC03g57440D, BnaC05g35520D, BnaC01g17130D, BnaA05g17230D, BnaC04g21190D, BnaC03g46590D, BnaA07g21470D, BnaA09g28850D, BNAC07G28780D, BnaC04g53910D, BnaA06g09910D, BnaCnng47960D, BnaA09g50720D, BnaC04g39340D, BnaA08g00100D, BnaA01g07110D, BNAC04G48220D, BnaA08g27220D, BnaC05g44430D, BnaC06g35380D,
BnaA07g36260D, BnaC09g30490D, BnaC04g50760D, BnaC05g44840D, BnaC06g01880D, BNAC03G49810D, BnaCnng54050D, BnaC03g23560D, BnaC03g57460D, BnaC07g13890D, BnaC03g65680D, BnaA07g36900D, BnaC02g45720D, BnaC05g39060D, BnaC05g51170D, BnaC04g54370D, BnaA08g23190D, BnaA03g33800D, BnaAnng28630D, BnaC07g31630D, BnaAnng09480D, BnaA06g34680D, BnaA04g03520D, BnaC09g37410D, BnaA02g28460D,
BnaCnng31900D, BnaC07g23740D, BnaC03g77820D, BnaA01g17960D, BnaA03g03020D, BnaA10g12030D, BnaA05g04710D, BnaA03g22860D, BnaA01g31160D, BnaA10g22920D, BnaC01g21910D, BnaC04g00810D, BnaA10g15300D, BnaC07g24260D, BnaA09g16290D, BnaC03g08900D, BnaA04g17340D, BnaC03g20320D, BnaC03g67740D, BnaA03g16400D, BnaA01g15500D, BnaC03g67610D, BnaC01g34830D, BnaA01g08300D, BnaA03g30570D,
BnaC09g01300D, BnaCnng52150D, BnaA01g02930D, BnaA09g29210D, BnaC04g00030D, BnaA03g34440D, BnaC09g04230D, BnaCnng64470D, BnaC05g33010D, BnaCnng48300D, BnaA01g06280D, BnaC05g08690D, BnaCnng59380D, BnaAnng00420D, BnaA08g22840D, BnaC09g32980D, BnaA04g25440D, BnaC03g75560D, BnaC04g36250D, BnaA01g25830D, BnaC01g04590D, BnaA02g33540D, BnaC07g06330D, BnaC07g34870D, BnaAnng35200D,
BnaA04g26030D, BnaC01g07650D, BnaC03g07200D, BnaUnng03040D, BnaA01g28970D, BnaC04g51970D, BnaC01g37670D, BnaA04g23410D, BnaA04g15200D, BnaC09g33560D, BnaA03g34280D, BnaC03g70850D, BnaC03g19750D, BnaA03g54790D, BnaAnng14960D, BnaC01g43590D, BnaCnng44970D, BnaA01g27390D, BnaC08g36910D, BnaC08g46920D, BnaC07g03920D, BnaA09g06780D, BnaA06g27270D, BnaA07g33100D, BnaA09g57000D,
BnaA05g16260D, BnaC06g25340D, BnaC08g28560D, BnaA05g19020D, BnaA02g02330D, BnaA06g33660D, BnaA08g05250D, BnaC01g17580D, BnaC07g03710D, BnaC04g14990D, BnaA02g05540D, BnaA03g11090D, BnaC07g31690D, BnaC02g39760D, BnaC03g36360D, BnaA08g27360D, BnaA03g31000D, BnaC05g15150D, BnaA07g37640D, BnaC05g27160D, BnaA07g20290D, BnaC09g47990D, BnaC03g21730D, BnaC03g48160D, BnaC04g45130D,
BnaA08g10950D, BnaC02g15050D, BnaC05g44440D, BnaAnng08870D, BnaC07g26180D, BnaAnng06610D, BnaC04g37860D, BnaA07g05770D, BnaAnng37840D, BnaA09g31630D, BnaA09g56340D, BnaA08g22260D, BnaA05g25610D, BnaCnng64710D, BnaC01g08660D, BnaA01g07120D, BnaC05g48450D, BnaC06g39750D, BnaA02g37130D, BnaC06g11150D, BnaA08g12630D, BnaA02g28470D, BNAC05G08500D, BnaCnng03970D, BnaA05g23840D,
BnaC03g10020D, BnaA10g02980D, BnaC09g30270D, BnaC01g39210D, BnaA03g22800D, BnaC02g46770D, BnaA06g06760D, BnaC03g77410D, BnaC09g30240D, BNAANNG28430D, BnaA08g06640D, BnaC01g17120D, BnaC03g67310D, BnaA01g08270D, BnaA07g34500D, BnaC04g29650D, BnaA07g00190D, BnaA06g36160D, BnaC05g14020D, BnaC04g47100D, BnaC03g51430D, BnaC06g42380D, BnaA09g04560D, BnaA02g03070D, BnaA04g22110D,
BnaA03g17850D, BnaA10g14040D, BnaA03g32950D, BnaAnng16380D, BnaC09g02920D, BnaC02g43570D, BnaA03g16410D, BnaA06g22310D, BnaAnng15660D, BnaA04g20930D, BnaCnng39710D, BnaA01g31810D, BnaA02g06330D, BnaA10g17630D, BnaC07g48790D, BnaCnng19240D, BnaA10g07400D, BnaC05g10710D, BnaA05g36050D, BnaC01g20450D, BnaC03g55030D, BnaC03g03320D, BnaC08g08840D, BnaC09g11840D, BnaCnng10040D,
BnaA04g21040D, BnaA05g02080D, BnaCnng17180D, BnaC03g68530D, BnaA02g14880D, BnaA01g08490D, BnaC03g04550D, BnaA03g54710D, BnaA05g33350D, BnaC04g00890D, BnaC03g48450D, BnaC03g09780D, BnaA03g43400D, BnaA03g38740D, BnaA04g24570D, BnaC07g24020D, BnaA09g40250D, BnaC05g28160D, BnaAnng36410D, BnaCnng60460D, BnaCnng76840D, BnaC05g18680D, BnaC03g05200D, BnaA07g22460D, BnaA02g20940D,
BnaC03g01190D, BnaA09g44360D, BnaAnng09060D, BnaC05g31140D, BnaC06g14230D, BnaA09g50730D, BnaA03g51910D, BnaC09g07250D, BnaA03g40690D, BnaC06g06920D, BnaC04g32980D, BnaCnng41510D, BnaCnng05930D, BnaA02g07560D, BnaA04g07040D, BnaC03g77040D, BnaC01g37190D, BnaC09g05040D, BnaA03g11790D, BnaC06g10300D, BnaA04g25970D, BnaA06g09590D, BnaC03g70860D, BnaA07g14100D, BnaC09g22310D,
BnaAnng20290D, BnaA10g24870D, BnaC09g13590D, BnaC05g39100D, BnaC03g07680D, BnaA09g47800D, BnaCnng10190D, BNAC09G33700D, BnaA07g07990D, BnaC09g45800D, BnaC01g02150D, BnaA02g00490D, BnaC01g26660D, BnaA09g09350D, BnaA10g06440D, BnaA10g01950D, BnaC05g28560D, BnaAnng37020D, BnaC01g18420D, BnaC08g35930D, BnaA10g21890D, BnaA06g36840D, BnaA02g35860D, BNAA09G50100D, BnaCnng76110D,
BnaC07g01770D, BnaA09g07510D, BnaC09g33640D, BnaA02g19020D, BnaA07g19060D, BnaA03g02730D, BnaAnng01350D, BnaA02g05240D, BnaA02g09870D, BnaA05g27600D, BnaA04g22120D, BnaC09g37730D, BnaC08g43250D, BnaA01g21860D, BNAA06G14230D, BnaA09g52170D, BNACNNG33190D, BnaC07g38960D, BNAA07G09370D, BnaA07g16540D, BnaA10g20830D, BnaA03g17290D, BnaC03g13860D, BnaA04g10730D, BnaA08g13900D,
BnaCnng56400D, BnaC05g51250D, BnaUnng02540D, BnaAnng04700D, BnaCnng55240D, BnaA10g10290D, BnaA05g04450D, BnaA10g16310D, BnaC09g42850D, BnaA10g10830D, BnaC02g33640D, BnaA03g55300D, BnaA07g12040D, BnaA03g33260D, BnaC03g26870D, BnaA05g08700D, BnaC05g15520D, BnaA07g04930D, BnaC01g16140D, BnaCnng33590D, BnaA10g11870D, BnaCnng77060D, BnaA05g18490D, BnaC07g46280D, BnaA04g10140D,
BnaC02g22230D, BnaC09g42650D, BnaC07g13720D, BnaC04g04200D, BnaA07g01480D, BNAA09G54510D, BnaA05g13870D, BnaA10g23320D, BnaC08g27080D, BnaA10g27050D, BnaC03g52570D, BnaA05g11900D, BnaC03g02880D, BnaA09g34020D, BnaA05g25020D, BnaCnng60350D, BnaC02g22420D, BnaA06g03230D, BnaA05g34680D, BnaA06g38440D, BnaC04g09260D, BnaCnng28760D, BnaC03g48950D, BnaC03g30770D, BnaC07g29900D,
BnaC01g32540D, BnaA09g12410D, BnaC07g46990D, BnaC04g09840D, BnaC04g05110D, BnaA01g13330D, BnaA10g23710D, BnaC05g33800D, BnaA06g24320D, BnaC01g08440D, BnaC07g05700D, BnaC03g45540D, BnaC07g14330D, BnaA05g34740D, BnaA10g07810D, BnaA09g08490D, BnaC02g09630D, BnaA08g24200D, BnaC09g49430D, BnaA04g04030D, BnaAnng24320D, BnaA06g16510D, BnaC04g49410D, BnaA05g31120D, BnaA03g02920D,
BnaUnng03380D, BnaC09g38770D, BnaA06g02870D, BnaA01g06590D, BnaC02g08310D, BnaCnng17670D, BnaA05g36790D, BnaC05g19860D, BnaA05g30830D, BnaA03g17020D, BnaA05g13230D, BnaC06g20150D, BnaA03g09500D, BnaA08g10990D, BnaC07g23360D, BnaA09g34480D, BnaA07g38100D, BnaA09g02280D, BnaC06g19990D, BnaAnng23450D, BnaC02g21470D, BnaC07g44660D, BnaAnng19810D, BnaA07g18690D, BnaUnng00740D,
BnaC08g19200D, BnaA08g13700D, BnaA05g27610D, BnaC08g38530D, BnaCnng01970D, BnaC05g33830D, BnaA10g05100D, BnaA06g06660D, BnaA01g04770D, BnaC08g06380D, BnaC08g25410D, BnaC08g31350D, BnaA04g09480D, BnaC06g17770D, BnaC08g09480D, BnaC07g37530D, BnaC03g11160D, BnaC04g38240D, BnaC04g06780D, BnaA01g14910D, BnaC05g37650D, BnaA06g32510D, BnaC04g04330D, BnaC01g14010D, BnaA05g21310D,
BnaA10g23700D, BnaA09g24940D, BnaCnng06350D, BnaA06g05090D, BNAA05G13480D, BnaC05g29940D, BnaC01g20710D, BnaA02g06340D, BnaA05g28990D, BnaA09g01630D, BnaC06g19970D, BnaA09g51270D, BnaA03g17990D, BnaCnng20680D, BnaA03g43410D, BnaC01g34810D, BnaA06g34170D, BnaA03g08480D, BnaC02g05790D, BnaA09g40820D, BnaA06g14460D, BnaA09g15500D, BnaC03g65270D, BnaA04g27120D, BnaC04g32260D,
BnaA03g17680D, BnaA06g32750D, BnaC03g01830D, BnaC05g10280D, BnaA01g15760D, BnaA10g27950D, BnaC03g53430D, BnaC02g00200D, BnaC07g32220D, BnaC06g36570D, BnaA10g18610D, BnaC08g37490D, BnaA06g36960D, BnaC04g05210D, BnaA05g06300D, BnaC05g51010D, BnaA07g12010D, BnaA01g24710D, BnaC03g23660D, BnaCnng35400D, BnaA05g27650D, BnaA07g11250D, BnaCnng70760D, BnaC03g22360D, BnaC01g31540D,
BnaC04g44920D, BnaCnng15330D, BnaC03g10010D, BnaC05g14780D, BnaAnng21700D, BnaC09g34300D, BnaA09g19980D, BnaA10g12990D, BnaC04g07100D, BnaC07g31280D, BnaC04g46440D, BnaC06g18890D, BnaA06g27560D, BnaA01g36010D, BnaC02g32870D, BnaA06g21030D, BnaA02g35820D, BnaC05g45670D, BNAA06G33720D, BnaC07g31680D, BNAANNG10350D, BnaC04g00920D, BnaC05g30500D, BnaC04g53700D, BnaC06g17310D,
BnaA07g12760D, BnaA04g00650D, BnaC07g32510D, BnaC03g12300D, BnaA10g23750D, BnaAnng39100D, BnaC03g65810D, BnaA08g28760D, BnaC07g24180D, BnaC07g11800D, BnaA09g19420D, BnaC07g18980D, BnaC07g44340D, BNAC01G39700D, BnaA06g13200D, BnaCnng03320D, BnaA06g18900D, BnaA09g51150D, BnaA01g27220D, BnaAnng31010D, BnaA09g01860D, BnaC04g04160D, BnaC02g41820D, BnaC01g10970D, BnaA06g31350D,
BnaAnng29260D, BnaA09g45900D, BnaAnng27060D, BnaAnng31390D, BnaC01g39470D, BnaC05g41930D, BnaC07g46240D, BnaC09g00800D, BnaC08g27000D, BnaC05g15690D, BnaC06g34750D, BnaC09g39150D, BnaCnng53890D, BnaC04g51880D, BnaC01g40380D, BnaA06g40230D, BnaC03g57660D, BnaC05g48440D, BnaC03g18470D, BnaAnng37120D, BnaC04g36550D, BnaC02g05850D, BnaA06g35020D, BnaA05g01230D, BnaC03g48560D,
BnaC03g09030D, BnaC08g39970D, BnaA04g13490D, BnaAnng37830D, BnaC05g14260D, BnaC04g08860D, BnaA04g08880D, BNAC08G35350D, BnaC08g22370D, BnaC01g42770D, BnaA06g28690D, BNAA07G32260D, BnaC05g24430D, BnaC05g20560D, BnaA05g33360D, BnaCnng18450D, BnaC05g06360D, BnaAnng14820D, BnaC09g33230D, BnaC05g02470D, BnaC02g33540D, BnaC03g01630D, BnaC06g04040D, BnaC04g16500D, BnaC02g31460D,
BnaC04g20950D, BnaA02g14180D, BnaCnng45460D, BnaC05g14480D, BnaC03g19770D, BnaC01g44650D, BnaC06g39670D, BnaA02g28480D, BnaCnng06010D, BnaC01g32000D, BnaCnng53880D, BnaC07g04260D, BnaA04g05680D, BnaAnng12110D, BnaA01g07140D, BnaC08g43930D, BnaC02g20040D, BnaC03g07640D, BnaC01g14750D, BnaCnng03850D, BnaC03g57600D, BnaA01g33310D, BnaC08g01550D, BnaC08g25360D, BnaC02g05870D,
BnaC09g49950D, BnaA06g34290D, BnaC03g66000D, BnaA08g25830D, BnaA06g03530D, BnaA03g59530D, BnaC05g11540D, BnaC03g72110D, BnaC06g08850D, BnaC09g47450D, BnaC09g49680D, BnaA05g16610D, BnaA06g16170D, BnaA04g17680D, BnaCnng03370D, BnaCnng05530D, BNAC07G16360D, BnaC05g45680D, BnaC09g06220D, BnaC09g37230D, BnaA05g05220D, BnaC05g02480D, BnaA07g22050D, BnaA05g10560D, BnaC08g19850D,
BnaCnng61720D, BnaA02g14790D, BnaC06g37980D, BnaA05g24520D, BnaC07g15690D, BnaC07g05780D, BnaC04g53350D, BnaCnng56480D, BnaC06g34950D, BnaCnng74560D, BnaC03g56000D, BnaA06g14170D, BnaCnng52650D, BnaA01g00830D, BnaA03g22350D, BnaA09g36870D, BnaAnng32820D, BnaA09g02270D, BnaA03g22400D, BnaC01g36430D, BnaCnng75930D, BnaC06g40210D, BnaC07g18550D, BnaC06g04600D, BnaA09g28670D,
BnaA03g34960D, BnaC06g01650D, BnaC03g52660D, BnaC02g25200D, BnaA05g34990D, BnaA03g21720D, BnaC08g37070D, BnaC07g20970D, BnaC09g33690D, BnaA08g02200D, BnaC06g07190D, BnaAnng32600D, BnaC09g33220D, BnaA03g01980D, BNAC06G10780D, BnaC09g01430D, BnaC03g10840D, BnaC06g05810D, BnaA09g41010D, BnaC06g25220D, BnaA03g55020D, BnaC08g34760D, BnaA10g27770D, BnaC09g48420D, BnaA07g19630D,
BnaC06g06410D, BnaC03g41440D, BnaC07g36450D, BnaC04g09130D, BNAC04G24950D, BnaC07g04030D, BnaA04g04420D, BnaA06g14240D, BnaA06g15440D, BnaA04g16080D, BnaA09g43320D, BnaC07g05790D, BnaC08g01430D, BnaA02g12150D, BnaC07g09190D, BnaC06g11570D, BnaC06g36640D, BnaC04g38030D, BnaCnng05520D, BnaC08g19210D, BnaC01g34280D, BnaAnng13410D, BnaA10g21420D, BnaA05g30450D, BnaA04g19460D,
BnaA08g16320D, BnaC04g29800D, BnaA08g08100D, BNAA03G45880D, BnaC06g28250D, BnaA03g56070D, BnaC07g20960D, BnaC03g64990D, BnaC04g46500D, BNAC08G17670D, BnaC02g45290D, BnaAnng03830D, BnaA08g03690D, BnaA03g18200D, BnaC09g51310D, BnaC05g23820D, BnaC09g38350D, BnaC03g16900D, BnaC05g37640D, BnaA03g39760D, BnaC09g38820D, BnaCnng75910D, BnaA09g10840D, BnaA09g39750D, BnaC08g21000D,
BnaA02g06480D, BnaA09g25140D, BnaC08g31060D, BnaA09g06700D

Regulon: BnaC09g39350D targets
